A KEGG organism pathway
Organism: Polystyrenella longa (Prokaryotes > Bacteria > Planctomycetota > Polystyrenella)
The steps and any description are KEGG's general ones. This genome's genes are matched to them by orthology.
Only part of this genome's gene assignments is listed here.

Reactions
  D-Glucose 1-phosphate => dTDP-glucose. dTTP + D-Glucose 1-phosphate <=> Diphosphate + dTDP-glucose (R02328, EC 2.7.7.24). Catalysed by glucose-1-phosphate thymidylyltransferase: rmlA (Pla110_36670).
  dTDP-glucose => dTDP-4-oxo-6-deoxy-D-glucose. dTDP-glucose <=> dTDP-4-oxo-6-deoxy-D-glucose + H2O (R06513, EC 4.2.1.46). Catalysed by dTDP-glucose 4,6-dehydratase: rfbB_2 (Pla110_38560).

Name of this pathway: Acarbose and validamycin biosynthesis - Polystyrenella longa
KEGG pathway plon00525
Class: Metabolism > Biosynthesis of other secondary metabolites
